MapMan bin: Coenzyme metabolism > iron-sulfur cluster assembly machinery > cytosolic CIA system
Species: Physcomitrium patens
Database: MapMan bin assignment (MapMan store resource 542)
Identifier: 7.11.3
Parent bin: Coenzyme metabolism > iron-sulfur cluster assembly machinery
Child terms with annotated genes: Coenzyme metabolism > iron-sulfur cluster assembly machinery > cytosolic CIA system > assembly phase (8); Coenzyme metabolism > iron-sulfur cluster assembly machinery > cytosolic CIA system > transfer phase (4)

Coenzyme metabolism > iron-sulfur cluster assembly machinery > cytosolic CIA system > assembly phase (8):
- pp3c4_15580v3.1
- pp3c8_19850v3.1
- pp3c11_10240v3.1
- pp3c10_4370v3.1
- pp3c14_3630v3.1
- pp3c14_8810v3.1
- pp3c13_7070v3.1
- pp3c9_18000v3.1

Coenzyme metabolism > iron-sulfur cluster assembly machinery > cytosolic CIA system > transfer phase (4):
- pp3c1_13120v3.1
- pp3c21_14500v3.1
- pp3c6_16630v3.1
- pp3c9_4950v3.1
